Regulon: KN538864.1_FG043 targets
Species: Oryza longistaminata
Database: PlantRegMap
Method: promoter motif matches that lie in conserved elements or pass the FunTFBS conservation filter

Targets with a functional binding site (FunTFBS) (2):
KN538819.1_FG038, KN539403.1_FG004

Targets with a motif in a conserved element (17):
KN538902.1_FG019 KN539076.1_FG009 KN539130.1_FG004 KN540063.1_FG001 KN539673.1_FG011 KN538739.1_FG002 KN538706.1_FG006 KN542052.1_FG002 KN538777.1_FG058 KN538690.1_FG047 KN538684.1_FG066 KN538697.1_FG012 KN538846.1_FG011 KN539306.1_FG006 KN538715.1_FG004 KN538743.1_FG046 KN538919.1_FG019
